Pathway: Starch and sucrose metabolism - Paenibacillus baekrokdamisoli
KEGG pathway pbk00500
Organism: Paenibacillus baekrokdamisoli (Prokaryotes > Bacteria > Bacilli > Paenibacillus)
Projected from a reference pathway through KEGG orthologs, so not all of it need apply to this organism.
Class: Metabolism > Carbohydrate metabolism

## Glycogen biosynthesis, glucose-1P => glycogen/starch (module M00854, complete in this genome)
Step 1: D-Glucose 1-phosphate => UDP-glucose. UTP + D-Glucose 1-phosphate <=> Diphosphate + UDP-glucose (R00289, EC 2.7.7.9). Catalysed by UTP--glucose-1-phosphate uridylyltransferase: gtaB_1 (Back11_09170), yngB (Back11_20870), Back11_31710, Back11_31730, gtaB_2 (Back11_40550), gtaB_3 (Back11_43300).
Step 2: UDP-glucose => Amylose. Reaction R00292. No gene is listed for this step.
Step 3: From the substrate of step 1: D-Glucose 1-phosphate => ADP-glucose. ATP + D-Glucose 1-phosphate <=> Diphosphate + ADP-glucose (R00948, EC 2.7.7.27). Catalysed by glucose-1-phosphate adenylyltransferase: glgC_1 (Back11_09250), glgD_1 (Back11_09260), glgD_2 (Back11_44280), glgC_2 (Back11_44290), glgC_3 (Back11_50770).
Step 4: ADP-glucose => Amylose. ADP-glucose + Amylose <=> ADP + Amylose (R02421, EC 2.4.1.21). Catalysed by starch synthase: glgA (Back11_09270).
Step 5: Amylose <=> Starch (R02110, EC 2.4.1.18). Catalysed by 1,4-alpha-glucan branching enzyme: glgB (Back11_09240); 1,4-alpha-glucan branching enzyme: Back11_14620.

## Further reactions
D-Glucose 1-phosphate <=> D-Glucose 6-phosphate (R08639, EC 5.4.2.2). Catalysed by phosphoglucomutase: manB (Back11_52290).
D-Glucose => D-Glucose 6-phosphate. ATP + D-Glucose <=> ADP + D-Glucose 6-phosphate (R00299, EC 2.7.1.2). Catalysed by glucokinase: Back11_01910, Back11_34680, glcK (Back11_44810).
D-Glucose 6-phosphate <=> D-Fructose 6-phosphate (R00771, EC 5.3.1.9). Catalysed by glucose-6-phosphate isomerase: pgi (Back11_61310).
alpha,alpha-Trehalose => alpha,alpha'-Trehalose 6-phosphate. alpha,alpha-Trehalose + Protein N(pi)-phospho-L-histidine <=> alpha,alpha'-Trehalose 6-phosphate + Protein histidine (R02780, EC 2.7.1.201). Catalysed by sugar PTS system EIIA component: Back11_62360.
Cellobiose => D-Glucose. Cellobiose + H2O <=> 2 D-Glucose (R00306, EC 3.2.1.21). Catalysed by beta-glucosidase: Back11_02280, Back11_16860, Back11_20250, bglX (Back11_32290), Back11_43170.
6-Phospho-beta-D-glucosyl-(1,4)-D-glucose => D-Glucose 6-phosphate + D-Glucose. 6-Phospho-beta-D-glucosyl-(1,4)-D-glucose + H2O <=> D-Glucose + D-Glucose 6-phosphate (R00839, EC 3.2.1.86). Catalysed by 6-phospho-beta-glucosidase: celF (Back11_42300).
Cellodextrin => Cellobiose + D-Glucose. Cellodextrin + (n-2) H2O <=> (n-2) D-Glucose + Cellobiose (R02887, EC 3.2.1.21). Catalysed by beta-glucosidase: Back11_02280, Back11_16860, Back11_20250, bglX, Back11_43170.
Maltose => Maltose 6'-phosphate. Protein N(pi)-phospho-L-histidine + Maltose <=> Protein histidine + Maltose 6'-phosphate (R04111, EC 2.7.1.208). Catalysed by sugar PTS system EIIA component: Back11_62360.
Dextrin => D-Glucose. Dextrin + H2O <=> D-Glucose + Dextrin (R01791, EC 3.2.1.10). Catalysed by oligo-1,6-glucosidase: malL (Back11_20120).
Sucrose => D-Glucose + D-Fructose. Sucrose + H2O <=> D-Fructose + D-Glucose (R00801, EC 3.2.1.10, 3.2.1.26). Catalysed by oligo-1,6-glucosidase: malL; beta-fructofuranosidase: cscA (Back11_55540).
D-Fructose => D-Fructose 6-phosphate. ATP + D-Fructose <=> ADP + D-Fructose 6-phosphate (R00760, EC 2.7.1.4). Catalysed by fructokinase: gmuE_1 (Back11_42710), gmuE_2 (Back11_55390).
Sucrose 6-phosphate => D-Fructose + D-Glucose 6-phosphate. Sucrose 6-phosphate + H2O <=> D-Fructose + D-Glucose 6-phosphate (R03921, EC 3.2.1.26). Catalysed by beta-fructofuranosidase: cscA.
Isomaltose => D-Glucose. Isomaltose + H2O <=> alpha-D-Glucose + D-Glucose (R01718, EC 3.2.1.10). Catalysed by oligo-1,6-glucosidase: malL.
Sucrose => Levan + D-Glucose. D-Glucose + Levan <=> Sucrose + Levan (R05140, EC 2.4.1.10). Catalysed by levansucrase: sacB (Back11_27580).
Levan <=> Levanbiose (R11311, EC 3.2.1.65). Catalysed by levanase: levB (Back11_27570).
beta-D-Glucoside => D-Glucose. beta-D-Glucoside + H2O <=> D-Glucose + ROH (R03527, EC 3.2.1.21). Catalysed by beta-glucosidase: Back11_02280, Back11_16860, Back11_20250, bglX, Back11_43170.

## Modules complete in this genome
Glycogen biosynthesis, glucose-1P => glycogen/starch (M00854)
